Organism: Solanum lycopersicum
Source: MapMan bin assignment (MapMan store resource 539)

Genes assigned to this bin (1):
- LOC101263326 (uncharacterized LOC101263326)

MapMan bin: Protein biosynthesis > organelle machinery > mitochondrial ribosome biogenesis > small ribosomal subunit proteome > component mS34
Identifier: 17.6.1.3.24
Parent bin: Protein biosynthesis > organelle machinery > mitochondrial ribosome biogenesis > small ribosomal subunit proteome
